Response to iron deficiency

Organism: Oryza glumaepatula
Source: Plant Reactome R-OGU-9025714

Inferred computationally, by protein orthology, from the curated rice pathway; names of forms and residue numbers follow that pathway's proteins.

Parent pathway: Inorganic nutrients metabolism
Child pathways:
- Mugineic acid biosynthesis (followed by: Iron uptake and transport in root vascular system)
- Iron uptake and transport in root vascular system

Genes (sub-pathways included) (14): OGLUM01G07830, OGLUM01G13740, OGLUM01G15200, OGLUM01G41820, OGLUM02G26490, OGLUM03G09900, OGLUM03G14750, OGLUM03G28910, OGLUM03G28930, OGLUM04G20320, OGLUM05G02480, OGLUM05G13870, OGLUM07G18350, OGLUM07G27080